# Cysteine and methionine metabolism - Streptomyces noursei ZPM
KEGG pathway sall00270
Organism: Streptomyces noursei ZPM (Prokaryotes > Bacteria > Actinomycetota > Streptomyces)
Derived from the reference map by orthology, which does not show that the pathway is active here.
Class: Metabolism > Amino acid metabolism

Cysteine and methionine are sulfur-containing amino acids. Cysteine is synthesized from serine through different pathways in different organism groups. In bacteria and plants, cysteine is converted from serine (via acetylserine) by transfer of hydrogen sulfide. In animals, methionine-derived homocysteine is used as sulfur source and its condensation product with serine (cystathionine) is converted to cysteine. Cysteine is metabolized to pyruvate in multiple routes. Methionine is an essential amino acid, which animals cannot synthesize. In bacteria and plants, methionine is synthesized from aspartate. S-Adenosylmethionine (SAM), synthesized from methionine and ATP, is a methyl group donor in many important transfer reactions including DNA methylation for regulation of gene expression. SAM may also be used to regenerate methionine in the methionine salvage pathway.

[Methionine degradation (module M00035, complete in this genome)]
1) L-Methionine => S-Adenosyl-L-methionine. Orthophosphate + Diphosphate + S-Adenosyl-L-methionine <=> ATP + L-Methionine + H2O (R00177, EC 2.5.1.6). Catalysed by S-adenosylmethionine synthetase: SAZ_10230, SAZ_10245, SAZ_23760, SAZ_39290.
2) S-Adenosyl-L-methionine => S-Adenosyl-L-homocysteine. S-Adenosyl-L-methionine + DNA cytosine <=> S-Adenosyl-L-homocysteine + 5-Methylcytosine in DNA (R04858, EC 2.1.1.37). Catalysed by DNA (cytosine-5)-methyltransferase 1: SAZ_32665.
3) S-Adenosyl-L-homocysteine => L-Homocysteine. S-Adenosyl-L-homocysteine + H2O <=> Adenosine + L-Homocysteine (R00192, EC 3.13.2.1). Catalysed by adenosylhomocysteinase: SAZ_18390, SAZ_39265, SAZ_41260.
4) L-Serine + L-Homocysteine => L-Cystathionine. L-Serine + L-Homocysteine <=> L-Cystathionine + H2O (R01290, EC 4.2.1.22). Catalysed by cystathionine beta-synthase: SAZ_18740, SAZ_39735.

[Methionine biosynthesis, aspartate => homoserine => methionine (module M00017, partly present)]
1) L-Aspartate => 4-Phospho-L-aspartate. ATP + L-Aspartate <=> ADP + 4-Phospho-L-aspartate (R00480, EC 2.7.2.4). Catalysed by aspartate kinase: SAZ_23895.
2) 4-Phospho-L-aspartate => L-Aspartate 4-semialdehyde. L-Aspartate 4-semialdehyde + Orthophosphate + NADP+ <=> 4-Phospho-L-aspartate + NADPH + H+ (R02291, EC 1.2.1.11). Catalysed by aspartate-semialdehyde dehydrogenase: SAZ_16860, SAZ_23900.
3) L-Aspartate 4-semialdehyde <=> L-Homoserine. L-Homoserine + NAD+ <=> L-Aspartate 4-semialdehyde + NADH + H+ (R01773, EC 1.1.1.3). Catalysed by homoserine dehydrogenase: SAZ_28935. Alternatively: L-Homoserine + NADP+ <=> L-Aspartate 4-semialdehyde + NADPH + H+ (R01775, EC 1.1.1.3). Catalysed by homoserine dehydrogenase: SAZ_28935.
4) L-Homoserine <=> O-Succinyl-L-homoserine. Reaction R01777. No gene is listed for this step.
5) O-Succinyl-L-homoserine => L-Cystathionine. O-Succinyl-L-homoserine + L-Cysteine <=> L-Cystathionine + Succinate (R03260, EC 2.5.1.48). Catalysed by cystathionine gamma-synthase: SAZ_27355.
6) From the product of step 3: L-Homoserine => O-Phospho-L-homoserine. ATP + L-Homoserine <=> ADP + O-Phospho-L-homoserine (R01771, EC 2.7.1.39). Catalysed by homoserine kinase: SAZ_28945.
7) O-Phospho-L-homoserine => L-Cystathionine. Reaction R13363. No gene is listed for this step.
8) L-Cystathionine => L-Homocysteine. Reaction R01286. No gene is listed for this step.
9) L-Homocysteine => L-Methionine. 5-Methyltetrahydrofolate + L-Homocysteine <=> Tetrahydrofolate + L-Methionine (R00946, EC 2.1.1.13). Catalysed by 5-methyltetrahydrofolate--homocysteine methyltransferase: SAZ_11200, SAZ_11210, SAZ_39280. Alternatively: 5-Methyltetrahydropteroyltri-L-glutamate + L-Homocysteine <=> Tetrahydropteroyltri-L-glutamate + L-Methionine (R04405, EC 2.1.1.14). Catalysed by 5-methyltetrahydropteroyltriglutamate--homocysteine methyltransferase: SAZ_06905.

[Further reactions]
- S-Adenosylmethioninamine => 5'-Methylthioadenosine. S-Adenosylmethioninamine + Putrescine <=> 5'-Methylthioadenosine + Spermidine (R01920, EC 2.5.1.16). Catalysed by spermidine synthase: SAZ_21405.
- 5'-Methylthioadenosine => S-Methyl-5-thio-D-ribose 1-phosphate. 5'-Methylthioadenosine + Orthophosphate <=> Adenine + S-Methyl-5-thio-D-ribose 1-phosphate (R01402, EC 2.4.2.28). Catalysed by 5'-methylthioadenosine phosphorylase: SAZ_19355, SAZ_39395; purine-nucleoside/S-methyl-5'-thioadenosine phosphorylase / adenosine deaminase: SAZ_14135.
- S-Methyl-5-thio-D-ribose 1-phosphate <=> S-Methyl-5-thio-D-ribulose 1-phosphate (R04420, EC 5.3.1.23). Catalysed by methylthioribose-1-phosphate isomerase: SAZ_18335.
- L-Cystathionine <=> L-Cysteine. L-Cystathionine + H2O <=> L-Cysteine + Ammonia + 2-Oxobutanoate (R01001, EC 4.4.1.1). Catalysed by cystathionine gamma-lyase: SAZ_22690.
- O-Acetyl-L-serine + Hydrogen sulfide => L-Cysteine. O-Acetyl-L-serine + Hydrogen sulfide <=> L-Cysteine + Acetate (R00897, EC 2.5.1.47). Catalysed by cysteine synthase: SAZ_09595.
- 5'-Methylthioadenosine => 5'-S-Methyl-5'-thioinosine. 5'-Methylthioadenosine + H2O <=> 5'-S-Methyl-5'-thioinosine + Ammonia (R09660, EC 3.5.4.31). Catalysed by 5-methylthioadenosine/S-adenosylhomocysteine deaminase: SAZ_27835.
- L-Homocysteine => L-Methionine. S-Methyl-L-methionine + L-Homocysteine <=> 2 L-Methionine (R11063, EC 2.1.1.10). Catalysed by homocysteine S-methyltransferase: mmuM (SAZ_35925).
- S-Inosyl-L-homocysteine => S-Adenosyl-L-homocysteine. S-Adenosyl-L-homocysteine + H2O <=> S-Inosyl-L-homocysteine + Ammonia (R00193, EC 3.5.4.28). Catalysed by 5-methylthioadenosine/S-adenosylhomocysteine deaminase: SAZ_27835.
- O-Acetyl-L-homoserine => L-Homocysteine. O-Acetyl-L-homoserine + Thiosulfate + Thioredoxin + H+ <=> L-Homocysteine + Sulfite + Thioredoxin disulfide + Acetate (R02026). Catalysed by cystathionine gamma-synthase: SAZ_27355.
- O-Acetyl-L-homoserine => L-Cystathionine. O-Acetyl-L-homoserine + L-Cysteine <=> L-Cystathionine + Acetate (R03217, EC 2.5.1.48). Catalysed by cystathionine gamma-synthase: SAZ_27355.
- O-Succinyl-L-homoserine => 2-Oxobutanoate. O-Succinyl-L-homoserine + H2O <=> 2-Oxobutanoate + Succinate + Ammonia (R00999, EC 2.5.1.48). Catalysed by cystathionine gamma-synthase: SAZ_27355.
- 2-Oxobutanoate <=> (S)-2-Aminobutanoate. (S)-2-Aminobutanoate + 2-Oxoglutarate <=> 2-Oxobutanoate + L-Glutamate (R10991, EC 2.6.1.42). Catalysed by branched-chain amino acid aminotransferase: SAZ_10595, SAZ_29875, SAZ_39330.
- (S)-2-Aminobutanoate => gamma-L-Glutamyl-L-2-aminobutyrate. ATP + L-Glutamate + (S)-2-Aminobutanoate <=> ADP + Orthophosphate + gamma-L-Glutamyl-L-2-aminobutyrate (R10993, EC 6.3.2.2). Catalysed by glutamate---cysteine ligase: SAZ_35735.
- O-Succinyl-L-homoserine => L-Homocysteine. O-Succinyl-L-homoserine + Hydrogen sulfide <=> L-Homocysteine + Succinate (R01288, EC 2.5.1.48). Catalysed by cystathionine gamma-synthase: SAZ_27355.
- L-Cysteine <=> Pyruvate. L-Cysteine + H2O <=> Hydrogen sulfide + Pyruvate + Ammonia (R00782, EC 4.4.1.1, 4.4.1.28). Catalysed by cystathionine gamma-lyase: SAZ_22690; L-cysteine desulfidase: SAZ_09595.
- 3-Sulfino-L-alanine => 3-Sulfinylpyruvate. 3-Sulfino-L-alanine + 2-Oxoglutarate <=> 3-Sulfinylpyruvate + L-Glutamate (R02619, EC 2.6.1.1). Catalysed by aspartate aminotransferase: SAZ_20360, SAZ_38580.
- Mercaptopyruvate => Pyruvate. Mercaptopyruvate + Thioredoxin <=> Hydrogen sulfide + Pyruvate + Thioredoxin disulfide (R03105, EC 2.8.1.2). Catalysed by thiosulfate/3-mercaptopyruvate sulfurtransferase: SAZ_12295, SAZ_25130.
- L-Cysteine <=> Mercaptopyruvate. L-Cysteine + 2-Oxoglutarate <=> Mercaptopyruvate + Glutamate (R00896, EC 2.6.1.1). Catalysed by aspartate aminotransferase: SAZ_20360, SAZ_38580.
- L-Cysteate <=> 3-Sulfopyruvate. L-Cysteate + 2-Oxoglutarate <=> 3-Sulfopyruvate + L-Glutamate (R02433, EC 2.6.1.1). Catalysed by aspartate aminotransferase: SAZ_20360, SAZ_38580.
- L-Cysteine <=> D-Cysteine (R00903, EC 5.1.1.10). Catalysed by amino-acid racemase: SAZ_05020.
- L-Cystine => Thiocysteine. L-Cystine + H2O <=> Pyruvate + Ammonia + Thiocysteine (R02408, EC 4.4.1.1). Catalysed by cystathionine gamma-lyase: SAZ_22690.
- L-Serine => Dehydroalanine. L-Serine <=> Dehydroalanine + H2O (R00590, EC 4.3.1.17). Catalysed by L-serine dehydratase: SAZ_29570.
- O-Phospho-L-serine <=> 3-Phosphonooxypyruvate. O-Phospho-L-serine + 2-Oxoglutarate <=> 3-Phosphonooxypyruvate + L-Glutamate (R04173, EC 2.6.1.52). Catalysed by phosphoserine aminotransferase: SAZ_25895.
- 3-Phosphonooxypyruvate <=> 3-Phospho-D-glycerate. 3-Phospho-D-glycerate + NAD+ <=> 3-Phosphonooxypyruvate + NADH + H+ (R01513, EC 1.1.1.95). Catalysed by D-3-phosphoglycerate dehydrogenase / 2-oxoglutarate reductase: SAZ_29825, SAZ_35855.
- O-Phospho-L-serine => L-Cysteine. O-Phospho-L-serine + Hydrogen sulfide <=> L-Cysteine + Orthophosphate (R07274, EC 2.5.1.47). Catalysed by cysteine synthase: SAZ_09595.
- O-Phospho-L-serine => S-Sulfo-L-cysteine. O-Phospho-L-serine + Thiosulfate <=> S-Sulfo-L-cysteine + Orthophosphate (R12092, EC 2.8.5.1). Catalysed by S-sulfo-L-cysteine synthase (3-phospho-L-serine-dependent): SAZ_05930, SAZ_36615.
- (2R)-3-Sulfolactate <=> 3-Sulfopyruvate. (2R)-3-Sulfolactate + NAD+ <=> 3-Sulfopyruvate + NADH + H+ (R07136, EC 1.1.1.37). Catalysed by malate dehydrogenase: SAZ_26715.

[Compounds on the reference map, across all species]
S-Adenosyl-L-methionine; S-Adenosyl-L-homocysteine; Pyruvate; L-Alanine; L-Aspartate; Glutathione; Sulfate; L-Serine; L-Methionine; Sulfite; L-Cysteine; 2-Oxobutanoate; L-Homocysteine; 5'-Methylthioadenosine; 3-Phospho-D-glycerate; L-Homoserine; Hydrogen sulfide; Methanethiol; L-Aspartate 4-semialdehyde; L-Cystine; L-Cysteate; 3-Sulfino-L-alanine; D-Cysteine; Mercaptopyruvate; O-Acetyl-L-serine; O-Phospho-L-serine; O-Acetyl-L-homoserine; O-Succinyl-L-homoserine; S-Adenosylmethioninamine; 4-Methylthio-2-oxobutanoic acid; 1-Aminocyclopropane-1-carboxylate; L-Homocystine; Thiocysteine; Dehydroalanine; L-Cystathionine; (S)-2-Aminobutanoate; L-Methionine S-oxide; 4-Phospho-L-aspartate; 5-Methylthio-D-ribose; N-Formylmethionine; 3-Phosphonooxypyruvate; S-Inosyl-L-homocysteine; S-Ribosyl-L-homocysteine; S-Methyl-5-thio-D-ribose 1-phosphate; S-Methyl-5-thio-D-ribulose 1-phosphate; Nicotianamine; Aminoacyl-L-methionine; S-Glutathionyl-L-cysteine; 3-Sulfinylpyruvate; 3-Sulfopyruvate; 3-Mercaptolactate; S-Sulfo-L-cysteine; Ethylene; 3-(Methylthio)propanoate; Sulfur dioxide; 1-Deoxy-D-xylulose 5-phosphate; HSO3-; (S)-3-Sulfolactate; (2R)-3-Sulfolactate; 1,2-Dihydroxy-5-(methylthio)pent-1-en-3-one; 2,3-Diketo-5-methylthiopentyl-1-phosphate; 2-Hydroxy-3-keto-5-methylthiopentenyl-1-phosphate; N-Acyl-L-homoserine lactone; 5'-S-Methyl-5'-thioinosine; gamma-L-Glutamyl-L-2-aminobutyrate; Ophthalmate; S-Methyl-1-thio-D-xylulose 5-phosphate

[Modules complete in this genome]
- Methionine degradation (M00035)
- Cysteine biosynthesis, homocysteine + serine => cysteine (M00338)

[Related pathways]
- Glycolysis / Gluconeogenesis; Alanine, aspartate and glutamate metabolism; Glycine, serine and threonine metabolism; Valine, leucine and isoleucine biosynthesis; Taurine and hypotaurine metabolism; Glutathione metabolism; Pyruvate metabolism; Propanoate metabolism; Pantothenate and CoA biosynthesis; Terpenoid backbone biosynthesis; Sulfur metabolism
